Protoporphyrin-IX biosynthesis in Mucilaginibacter mali

Class: Porphyrin-containing compound metabolism. Proteins placed by automatic annotation (unreviewed entries).

Sub-pathway: 5-aminolevulinate from L-glutamyl-tRNA(Glu)
Step 1 of 2: glutamyl-tRNA reductase (EC 1.2.1.70). Genes: hemA (HQ865_13980, A0A7D4QTV7)
  (S)-4-amino-5-oxopentanoate + tRNA(Glu) + NADP(+) = L-glutamyl-tRNA(Glu) + NADPH + H(+) [RHEA:12344]
Step 2 of 2: glutamate-1-semialdehyde 2,1-aminomutase (EC 5.4.3.8). Genes: hemL (HQ865_13955, A0A7D4QBW4)
  (S)-4-amino-5-oxopentanoate = 5-aminolevulinate [RHEA:14265]

Sub-pathway: coproporphyrinogen-III from 5-aminolevulinate
Step 1 of 4: porphobilinogen synthase (EC 4.2.1.24). Genes: hemB (HQ865_13960, A0A7D4QAG6)
  2 5-aminolevulinate = porphobilinogen + 2 H2O + H(+) [RHEA:24064]
Step 4 of 4: uroporphyrinogen decarboxylase (EC 4.1.1.37). Genes: hemE (HQ865_13935, A0A7D4UM86)
  uroporphyrinogen III + 4 H(+) = coproporphyrinogen III + 4 CO2 [RHEA:19865]

Sub-pathway: protoporphyrinogen-IX from coproporphyrinogen-III (AdoMet route)
Step 1 of 1: coproporphyrinogen dehydrogenase (EC 1.3.98.3). Genes: hemN (HQ865_25715, A0A7D4QG91)
  coproporphyrinogen III + 2 S-adenosyl-L-methionine = protoporphyrinogen IX + 2 5'-deoxyadenosine + 2 L-methionine + 2 CO2 [RHEA:15425]

Sub-pathway: protoporphyrin-IX from protoporphyrinogen-IX
Step 1 of 1. Genes: hemJ (HQ865_13930, A0A7D4UPM6)
  protoporphyrinogen IX + 3 A = protoporphyrin IX + 3 AH2 [RHEA:62000]
